Solute transport > porins
Oryza sativa Kitaake, MapMan bin assignment (PLAZA 5.0)

Identifier: 24.4
Parent bin: Solute transport
Child terms with annotated genes: Solute transport > porins > voltage-gated anion channel (VDAC) (6); Solute transport > porins > outer membrane porin (OEP21) (1); Solute transport > porins > outer membrane porin (OEP23) (2); Solute transport > porins > outer membrane porin (OEP24) (1); Solute transport > porins > outer membrane porin (OEP37) (2); Solute transport > porins > outer membrane porin (OEP40) (3)

Solute transport > porins > voltage-gated anion channel (VDAC) (6):
- OsKitaake01g224600
- OsKitaake01g302600
- OsKitaake03g030900
- OsKitaake03g078600
- OsKitaake05g240700
- OsKitaake09g071300

Solute transport > porins > outer membrane porin (OEP21) (1):
OsKitaake02g397200

Solute transport > porins > outer membrane porin (OEP23) (2):
- OsKitaake04g009000
- OsKitaake03g007200

Solute transport > porins > outer membrane porin (OEP24) (1):
OsKitaake03g420300

Solute transport > porins > outer membrane porin (OEP37) (2):
- OsKitaake02g242100
- OsKitaake12g074100

Solute transport > porins > outer membrane porin (OEP40) (3):
OsKitaake08g208600, OsKitaake09g032600, OsKitaake09g147900
